Lysine biosynthesis - Streptomyces solicathayae
KEGG pathway ssli00300
Organism: Streptomyces solicathayae (Prokaryotes > Bacteria > Actinomycetota > Streptomyces)
The steps and any description are KEGG's general ones. This genome's genes are matched to them by orthology.
Only part of this genome's gene assignments is listed here.
Class: Metabolism > Amino acid metabolism

[Lysine biosynthesis, succinyl-DAP pathway, aspartate => lysine (module M00016, complete in this genome)]
(1) L-Aspartate => 4-Phospho-L-aspartate. Reaction R00480.
(2) 4-Phospho-L-aspartate => L-Aspartate 4-semialdehyde. Reaction R02291.
(3) L-Aspartate 4-semialdehyde => (2S,4S)-4-Hydroxy-2,3,4,5-tetrahydrodipicolinate. L-Aspartate 4-semialdehyde + Pyruvate <=> (2S,4S)-4-Hydroxy-2,3,4,5-tetrahydrodipicolinate + H2O (R10147, EC 4.3.3.7). Catalysed by 4-hydroxy-tetrahydrodipicolinate synthase: dapA (R2D22_10135), dapA (R2D22_28425).
(4) (2S,4S)-4-Hydroxy-2,3,4,5-tetrahydrodipicolinate => 2,3,4,5-Tetrahydrodipicolinate. 2,3,4,5-Tetrahydrodipicolinate + NAD+ + H2O <=> (2S,4S)-4-Hydroxy-2,3,4,5-tetrahydrodipicolinate + NADH + H+ (R04198, EC 1.17.1.8). Catalysed by 4-hydroxy-tetrahydrodipicolinate reductase: dapB (R2D22_10160). Alternatively: 2,3,4,5-Tetrahydrodipicolinate + NADP+ + H2O <=> (2S,4S)-4-Hydroxy-2,3,4,5-tetrahydrodipicolinate + NADPH + H+ (R04199, EC 1.17.1.8). Catalysed by 4-hydroxy-tetrahydrodipicolinate reductase: dapB.
(5) 2,3,4,5-Tetrahydrodipicolinate => N-Succinyl-2-L-amino-6-oxoheptanedioate. Succinyl-CoA + 2,3,4,5-Tetrahydrodipicolinate + H2O <=> CoA + N-Succinyl-2-L-amino-6-oxoheptanedioate (R04365, EC 2.3.1.117). Catalysed by 2,3,4,5-tetrahydropyridine-2,6-dicarboxylate N-succinyltransferase: dapD (R2D22_28415).
(6) N-Succinyl-2-L-amino-6-oxoheptanedioate <=> N-Succinyl-LL-2,6-diaminoheptanedioate. Reaction R04475.
(7) N-Succinyl-LL-2,6-diaminoheptanedioate => LL-2,6-Diaminoheptanedioate. N-Succinyl-LL-2,6-diaminoheptanedioate + H2O <=> Succinate + LL-2,6-Diaminoheptanedioate (R02734, EC 3.5.1.18). Catalysed by succinyl-diaminopimelate desuccinylase: dapE (R2D22_12845).
(8) LL-2,6-Diaminoheptanedioate <=> meso-2,6-Diaminoheptanedioate (R02735, EC 5.1.1.7). Catalysed by diaminopimelate epimerase: dapF (R2D22_09895).
(9) meso-2,6-Diaminoheptanedioate => L-Lysine. meso-2,6-Diaminoheptanedioate <=> L-Lysine + CO2 (R00451, EC 4.1.1.20). Catalysed by diaminopimelate decarboxylase: lysA (R2D22_11940).

[Further reactions]
- UDP-N-acetylmuramoyl-L-alanyl-gamma-D-glutamyl-meso-2,6-diaminopimelate => UDP-N-acetylmuramoyl-L-alanyl-D-glutamyl-6-carboxy-L-lysyl-D-alanyl-D-alanine. ATP + UDP-N-acetylmuramoyl-L-alanyl-gamma-D-glutamyl-meso-2,6-diaminopimelate + D-Alanyl-D-alanine <=> ADP + Orthophosphate + UDP-N-acetylmuramoyl-L-alanyl-D-glutamyl-6-carboxy-L-lysyl-D-alanyl-D-alanine (R04617, EC 6.3.2.10). Catalysed by UDP-N-acetylmuramoyl-tripeptide--D-alanyl-D-alanine ligase: murF (R2D22_27270).

[Modules complete in this genome]
- Lysine biosynthesis, succinyl-DAP pathway, aspartate => lysine (M00016)
